# Purine metabolism - Methanomethylovorans hollandica
KEGG pathway mhz00230
Organism: Methanomethylovorans hollandica (Prokaryotes > Archaea > Methanobacteriota > Methanomethylovorans)
Projected from a reference pathway through KEGG orthologs, so not all of it need apply to this organism.
Class: Metabolism > Nucleotide metabolism

Adenine ribonucleotide biosynthesis, IMP => ADP,ATP (module M00049, complete in this genome)
1) IMP => N6-(1,2-Dicarboxyethyl)-AMP. GTP + IMP + L-Aspartate <=> GDP + Orthophosphate + N6-(1,2-Dicarboxyethyl)-AMP (R01135, EC 6.3.4.4). Catalysed by adenylosuccinate synthase: Metho_0852.
2) N6-(1,2-Dicarboxyethyl)-AMP => AMP. N6-(1,2-Dicarboxyethyl)-AMP <=> Fumarate + AMP (R01083, EC 4.3.2.2). Catalysed by adenylosuccinate lyase: Metho_1951.
3) AMP <=> ADP. ATP + AMP <=> 2 ADP (R00127, EC 2.7.4.3). Catalysed by adenylate kinase: Metho_2001; adenylate kinase: Metho_2181.
4) ADP <=> ATP. ATP + NDP <=> ADP + Nucleoside triphosphate (R00331, EC 2.7.4.6). Catalysed by nucleoside-diphosphate kinase: Metho_1518.

De novo purine biosynthesis, PRPP + glutamine => IMP (module M00048, partly present)
1) 5-Phospho-alpha-D-ribose 1-diphosphate + L-Glutamine => 5-Phosphoribosylamine. 5-Phosphoribosylamine + Diphosphate + L-Glutamate <=> L-Glutamine + 5-Phospho-alpha-D-ribose 1-diphosphate + H2O (R01072, EC 2.4.2.14). Catalysed by amidophosphoribosyltransferase: Metho_0711.
2) 5-Phosphoribosylamine => 5'-Phosphoribosylglycinamide. ATP + 5-Phosphoribosylamine + Glycine <=> ADP + Orthophosphate + 5'-Phosphoribosylglycinamide (R04144, EC 6.3.4.13). Catalysed by phosphoribosylamine---glycine ligase: Metho_1971.
3) 5'-Phosphoribosylglycinamide => 5'-Phosphoribosyl-N-formylglycinamide. 10-Formyltetrahydrofolate + 5'-Phosphoribosylglycinamide <=> Tetrahydrofolate + 5'-Phosphoribosyl-N-formylglycinamide (R04325, EC 2.1.2.2). Catalysed by phosphoribosylglycinamide formyltransferase 1: Metho_2322.
4) 5'-Phosphoribosyl-N-formylglycinamide => 2-(Formamido)-N1-(5'-phosphoribosyl)acetamidine. ATP + 5'-Phosphoribosyl-N-formylglycinamide + L-Glutamine + H2O <=> ADP + Orthophosphate + 2-(Formamido)-N1-(5'-phosphoribosyl)acetamidine + L-Glutamate (R04463, EC 6.3.5.3). Catalysed by phosphoribosylformylglycinamidine synthase subunit PurS: Metho_1050; phosphoribosylformylglycinamidine synthase subunit PurQ / glutaminase: Metho_1051; phosphoribosylformylglycinamidine synthase subunit PurL: Metho_2278.
5) 2-(Formamido)-N1-(5'-phosphoribosyl)acetamidine => Aminoimidazole ribotide. ATP + 2-(Formamido)-N1-(5'-phosphoribosyl)acetamidine <=> ADP + Orthophosphate + Aminoimidazole ribotide (R04208, EC 6.3.3.1). Catalysed by phosphoribosylformylglycinamidine cyclo-ligase: Metho_2084.
6) Aminoimidazole ribotide => 5-Carboxyamino-1-(5-phospho-D-ribosyl)imidazole. Reaction R07404. No gene is listed for this step.
7) 5-Carboxyamino-1-(5-phospho-D-ribosyl)imidazole <=> 1-(5-Phospho-D-ribosyl)-5-amino-4-imidazolecarboxylate (R07405, EC 5.4.99.18). Catalysed by 5-(carboxyamino)imidazole ribonucleotide mutase: Metho_0725.
8) 1-(5-Phospho-D-ribosyl)-5-amino-4-imidazolecarboxylate <=> 1-(5'-Phosphoribosyl)-5-amino-4-(N-succinocarboxamide)-imidazole. ATP + 1-(5-Phospho-D-ribosyl)-5-amino-4-imidazolecarboxylate + L-Aspartate <=> ADP + Orthophosphate + 1-(5'-Phosphoribosyl)-5-amino-4-(N-succinocarboxamide)-imidazole (R04591, EC 6.3.2.6). Catalysed by phosphoribosylaminoimidazole-succinocarboxamide synthase: Metho_2268.
9) 1-(5'-Phosphoribosyl)-5-amino-4-(N-succinocarboxamide)-imidazole <=> 1-(5'-Phosphoribosyl)-5-amino-4-imidazolecarboxamide. 1-(5'-Phosphoribosyl)-5-amino-4-(N-succinocarboxamide)-imidazole <=> Fumarate + 1-(5'-Phosphoribosyl)-5-amino-4-imidazolecarboxamide (R04559, EC 4.3.2.2). Catalysed by adenylosuccinate lyase: Metho_1951.
10) 1-(5'-Phosphoribosyl)-5-amino-4-imidazolecarboxamide => 1-(5'-Phosphoribosyl)-5-formamido-4-imidazolecarboxamide. 10-Formyltetrahydrofolate + 1-(5'-Phosphoribosyl)-5-amino-4-imidazolecarboxamide <=> Tetrahydrofolate + 1-(5'-Phosphoribosyl)-5-formamido-4-imidazolecarboxamide (R04560, EC 2.1.2.3). Catalysed by phosphoribosylaminoimidazolecarboxamide formyltransferase / IMP cyclohydrolase: Metho_0143. Alternatively: Formate + ATP + 1-(5'-Phosphoribosyl)-5-amino-4-imidazolecarboxamide <=> ADP + Orthophosphate + 1-(5'-Phosphoribosyl)-5-formamido-4-imidazolecarboxamide (R06975, EC 6.3.4.23). Catalysed by 5-formaminoimidazole-4-carboxamide-1-(beta)-D-ribofuranosyl 5'-monophosphate synthetase: Metho_0136, Metho_0550.
11) 1-(5'-Phosphoribosyl)-5-formamido-4-imidazolecarboxamide <=> IMP. IMP + H2O <=> 1-(5'-Phosphoribosyl)-5-formamido-4-imidazolecarboxamide (R01127, EC 3.5.4.10). Catalysed by phosphoribosylaminoimidazolecarboxamide formyltransferase / IMP cyclohydrolase: Metho_0143.

Guanine ribonucleotide biosynthesis, IMP => GDP,GTP (module M00050, partly present)
1) IMP => Xanthosine 5'-phosphate. Reaction R01130. No gene is listed for this step.
2) Xanthosine 5'-phosphate => GMP. ATP + Xanthosine 5'-phosphate + Ammonia <=> AMP + Diphosphate + GMP (R01230, EC 6.3.5.2). Catalysed by GMP synthase (glutamine-hydrolysing): Metho_0270, Metho_0287. Alternatively: ATP + Xanthosine 5'-phosphate + L-Glutamine + H2O <=> AMP + Diphosphate + GMP + L-Glutamate (R01231, EC 6.3.5.2). Catalysed by GMP synthase (glutamine-hydrolysing): Metho_0270, Metho_0287.
3) GMP <=> GDP. Reaction R00332. No gene is listed for this step.
4) GDP <=> GTP. ATP + GDP <=> ADP + GTP (R00330, EC 2.7.4.6). Catalysed by nucleoside-diphosphate kinase: Metho_1518.

Guanine ribonucleotide degradation, GMP => Urate (module M00959, partly present)
1) GMP => Guanosine. GMP + H2O <=> Guanosine + Orthophosphate (R01227, EC 3.1.3.5). Catalysed by 5'/3'-nucleotidase: Metho_0467.
2) Guanosine <=> Guanine. Reaction R02147. No gene is listed for this step.
3) Guanine => Xanthine. Guanine + H2O <=> Xanthine + Ammonia (R01676, EC 3.5.4.3). Catalysed by guanine deaminase: Metho_1134.
4) Xanthine => Urate. Reaction R02103 or R02107. No gene is listed for this step.

Further reactions
- IMP => Inosine. IMP + H2O <=> Inosine + Orthophosphate (R01126, EC 3.1.3.5). Catalysed by 5'/3'-nucleotidase: Metho_0467.
- AMP => Adenosine. AMP + H2O <=> Adenosine + Orthophosphate (R00183, EC 3.1.3.5). Catalysed by 5'/3'-nucleotidase: Metho_0467.
- D-Ribose 5-phosphate => 5-Phospho-alpha-D-ribose 1-diphosphate. ATP + D-Ribose 5-phosphate <=> AMP + 5-Phospho-alpha-D-ribose 1-diphosphate (R01049, EC 2.7.6.1). Catalysed by ribose-phosphate pyrophosphokinase: Metho_0188.
- 1-(5'-Phosphoribosyl)-5-amino-4-imidazolecarboxamide <=> 5-Amino-4-imidazolecarboxyamide. 1-(5'-Phosphoribosyl)-5-amino-4-imidazolecarboxamide + Diphosphate <=> 5-Amino-4-imidazolecarboxyamide + 5-Phospho-alpha-D-ribose 1-diphosphate (R04378, EC 2.4.2.7). Catalysed by adenine phosphoribosyltransferase: Metho_2234.
- Adenine => Hypoxanthine. Adenine + H2O <=> Hypoxanthine + Ammonia (R01244, EC 3.5.4.2). Catalysed by adenine deaminase: Metho_1527.
- dAMP <=> dADP. ATP + dAMP <=> ADP + dADP (R01547, EC 2.7.4.3). Catalysed by adenylate kinase: Metho_2001; adenylate kinase: Metho_2181.
- dADP <=> dATP. ATP + dADP <=> ADP + dATP (R01137, EC 2.7.4.6). Catalysed by nucleoside-diphosphate kinase: Metho_1518.
- dAMP <=> Deoxyadenosine. dAMP + H2O <=> Deoxyadenosine + Orthophosphate (R02088, EC 3.1.3.5). Catalysed by 5'/3'-nucleotidase: Metho_0467.
- AMP <=> Adenine. AMP + Diphosphate <=> Adenine + 5-Phospho-alpha-D-ribose 1-diphosphate (R00190, EC 2.4.2.7). Catalysed by adenine phosphoribosyltransferase: Metho_2234.
- AMP => Adenine. AMP + Orthophosphate <=> Adenine + D-Ribose 1,5-bisphosphate (R10836, EC 2.4.2.57). Catalysed by AMP phosphorylase: Metho_1154.
- Inosine <=> IMP. ATP + Inosine <=> ADP + IMP (R01131, EC 2.7.1.73). Catalysed by nucleoside kinase: Metho_1694.
- Xanthosine 5'-phosphate => Xanthosine. Xanthosine 5'-phosphate + H2O <=> Xanthosine + Orthophosphate (R02719, EC 3.1.3.5). Catalysed by 5'/3'-nucleotidase: Metho_0467.
- ATP => 3',5'-Cyclic AMP. ATP <=> 3',5'-Cyclic AMP + Diphosphate (R00089, EC 4.6.1.1). Catalysed by adenylate cyclase, class 2: Metho_2372.
- ATP => dATP. ATP + Formate <=> dATP + CO2 + H2O (R11634, EC 1.1.98.6). Catalysed by ribonucleoside-triphosphate reductase (formate): Metho_2110, Metho_2481, Metho_2654.
- GMP <=> Guanosine. ATP + Guanosine <=> ADP + GMP (R01228, EC 2.7.1.73). Catalysed by nucleoside kinase: Metho_1694.
- dGDP <=> dGTP. ATP + dGDP <=> ADP + dGTP (R01857, EC 2.7.4.6). Catalysed by nucleoside-diphosphate kinase: Metho_1518.
- dGTP => dGMP. dGTP + H2O <=> dGMP + Diphosphate (R01855, EC 3.6.1.-). Catalysed by XTP/dITP diphosphohydrolase: Metho_0571.
- dGMP <=> Deoxyguanosine. dGMP + H2O <=> Deoxyguanosine + Orthophosphate (R01968, EC 3.1.3.5). Catalysed by 5'/3'-nucleotidase: Metho_0467.
- N6-Succino-2-amino-2'-deoxyadenylate => dZMP. N6-Succino-2-amino-2'-deoxyadenylate <=> dZMP + Fumarate (R12851, EC 4.3.2.2). Catalysed by adenylosuccinate lyase: Metho_1951.
- dZDP => dZTP. dZDP + ATP <=> dZTP + ADP (R12853, EC 2.7.4.6). Catalysed by nucleoside-diphosphate kinase: Metho_1518.
- Guanosine 3'-diphosphate 5'-triphosphate <=> Guanosine 3',5'-bis(diphosphate). Guanosine 3'-diphosphate 5'-triphosphate + H2O <=> Guanosine 3',5'-bis(diphosphate) + Orthophosphate (R03409, EC 3.6.1.11, 3.6.1.40). Catalysed by exopolyphosphatase / guanosine-5'-triphosphate,3'-diphosphate pyrophosphatase: Metho_0781.
- GTP => 3',5'-Cyclic GMP. GTP <=> 3',5'-Cyclic GMP + Diphosphate (R00434, EC 4.6.1.1). Catalysed by adenylate cyclase, class 2: Metho_2372.
- GTP => dGTP. GTP + Formate <=> dGTP + CO2 + H2O (R11633, EC 1.1.98.6). Catalysed by ribonucleoside-triphosphate reductase (formate): Metho_2110, Metho_2481, Metho_2654.
- IDP <=> ITP. ATP + IDP <=> ADP + ITP (R00722, EC 2.7.4.6). Catalysed by nucleoside-diphosphate kinase: Metho_1518.
- ITP => IMP. ITP + H2O <=> IMP + Diphosphate (R00720, EC 3.6.1.66). Catalysed by XTP/dITP diphosphohydrolase: Metho_0571.
- alpha-D-Ribose 1-phosphate <=> D-Ribose 5-phosphate (R01057, EC 5.4.2.2). Catalysed by phosphomannomutase / phosphoglucomutase: Metho_2209.
- XTP => Xanthosine 5'-phosphate. XTP + H2O <=> Xanthosine 5'-phosphate + Diphosphate (R02720, EC 3.6.1.66). Catalysed by XTP/dITP diphosphohydrolase: Metho_0571.
- dIDP <=> dITP. ATP + dIDP <=> ADP + dITP (R03530, EC 2.7.4.6). Catalysed by nucleoside-diphosphate kinase: Metho_1518.
- dITP => 2'-Deoxyinosine 5'-phosphate. dITP + H2O <=> 2'-Deoxyinosine 5'-phosphate + Diphosphate (R03531, EC 3.6.1.66). Catalysed by XTP/dITP diphosphohydrolase: Metho_0571.
- 3'-AMP => Adenosine. 3'-AMP + H2O <=> Adenosine + Orthophosphate (R01562, EC 3.1.3.6). Catalysed by 5'/3'-nucleotidase: Metho_0467.
- Guanosine 3'-phosphate => Guanosine. Guanosine 3'-phosphate + H2O <=> Guanosine + Orthophosphate (R02148, EC 3.1.3.6). Catalysed by 5'/3'-nucleotidase: Metho_0467.

Compounds on the reference map, across all species
ATP; ADP; CO2; Ammonia; AMP; GDP; Glycine; DNA; GTP; RNA; Glyoxylate; 3'-Phosphoadenylyl sulfate; Adenosine 3',5'-bisphosphate; Sulfate; L-Glutamine; ITP; Urea; IDP; D-Ribose 5-phosphate; 5-Phospho-alpha-D-ribose 1-diphosphate; IMP; dATP; GMP; Adenine; Carbamoyl phosphate; dADP; Oxalate; Adenosine; Adenylyl sulfate; Guanine; Hypoxanthine; dGTP; HCO3-; Inosine; ADP-ribose; Deoxyguanosine; dAMP; dGDP; dGMP; Urate; Xanthine; Guanosine; Allantoate; Deoxyadenosine; 3',5'-Cyclic AMP; (S)-Ureidoglycolate; alpha-D-Ribose 1-phosphate; Xanthosine 5'-phosphate; XTP; Oxalureate; 3',5'-Cyclic GMP; Guanosine 3',5'-bis(diphosphate); P1,P4-Bis(5'-adenosyl)tetraphosphate; P1,P4-Bis(5'-guanosyl) tetraphosphate; dIDP; dITP; 3'-AMP; Oxamate; Xanthosine; (S)-Ureidoglycine; (R)(-)-Allantoin; (S)-Allantoin; 2',3'-Cyclic AMP; N-Formiminoglycine; 5-Phosphoribosylamine; Aminoimidazole ribotide; Adenosine tetraphosphate; Inosine 5'-tetraphosphate; N6-(1,2-Dicarboxyethyl)-AMP; 5'-Phosphoribosylglycinamide; 5-Amino-4-imidazolecarboxyamide; 5'-Phosphoribosyl-N-formylglycinamide; P1,P4-Bis(5'-xanthosyl) tetraphosphate; Guanosine 3'-diphosphate 5'-triphosphate; 2-(Formamido)-N1-(5'-phosphoribosyl)acetamidine; 1-(5'-Phosphoribosyl)-5-amino-4-imidazolecarboxamide; 1-(5'-Phosphoribosyl)-5-formamido-4-imidazolecarboxamide; 1-(5-Phospho-D-ribosyl)-5-amino-4-imidazolecarboxylate; 1-(5'-Phosphoribosyl)-5-amino-4-(N-succinocarboxamide)-imidazole; 5-Aminoimidazole; Deoxyinosine; Urate-3-ribonucleoside; 5-Ureido-4-imidazole carboxylate; 5-Amino-4-imidazole carboxylate; Acetyl adenylate; Guanosine 3'-phosphate; 2',3'-Cyclic GMP; Imidazolone; 2'-Deoxyinosine 5'-phosphate; P1,P3-Bis(5'-adenosyl) triphosphate; 5'-Benzoylphosphoadenosine; 5'-Butyrylphosphoinosine; 5-Hydroxyisourate; 5-Hydroxy-2-oxo-4-ureido-2,5-dihydro-1H-imidazole-5-carboxylate; 5-Carboxyamino-1-(5-phospho-D-ribosyl)imidazole; N6-Succino-2-amino-2'-deoxyadenylate; dZMP; dZDP; dZTP; 8-Hydroxyadenine; 2,8-Dihydroxyadenine

Modules complete in this genome
- Adenine ribonucleotide biosynthesis, IMP => ADP,ATP (M00049)
- PRPP biosynthesis, ribose-5P => PRPP (M00005)
- Pentose bisphosphate pathway (nucleoside degradation), archaea, nucleoside/NMP => 3-PGA/glycerone phosphate (M00968)

Related pathways
- Pentose phosphate pathway; Arginine biosynthesis; Alanine, aspartate and glutamate metabolism; Glycine, serine and threonine metabolism; Histidine metabolism; Glyoxylate and dicarboxylate metabolism; Thiamine metabolism; Riboflavin metabolism; Folate biosynthesis
